Organism: Agromyces tardus. Proteins placed by automatic annotation (unreviewed entries).

Sub-pathway: D-glyceraldehyde 3-phosphate and beta-D-fructose 6-phosphate from D-ribose 5-phosphate and D-xylulose 5-phosphate (non-oxidative stage)
Step 2 of 3: transaldolase (EC 2.2.1.2). Genes: tal (EDM22_07950, A0A3M8AGM5)
  D-sedoheptulose 7-phosphate + D-glyceraldehyde 3-phosphate = D-erythrose 4-phosphate + beta-D-fructose 6-phosphate [RHEA:17053]

Sub-pathway: D-ribulose 5-phosphate from D-glucose 6-phosphate (oxidative stage)
Step 1 of 3: glucose-6-phosphate dehydrogenase (NADP(+)) (EC 1.1.1.49); glucose-6-phosphate dehydrogenase [NAD(P)(+)] (EC 1.1.1.363). Genes: zwf (EDM22_07940, A0A3M8AHX9), zwf (EDM22_05470, A0A3M8AIY2)
  D-glucose 6-phosphate + NADP(+) = 6-phospho-D-glucono-1,5-lactone + NADPH + H(+) [RHEA:15841]
Step 2 of 3: 6-phosphogluconolactonase (EC 3.1.1.31). Genes: pgl (EDM22_07930, A0A3M8AI89)
  6-phospho-D-glucono-1,5-lactone + H2O = 6-phospho-D-gluconate + H(+) [RHEA:12556]
Step 3 of 3: phosphogluconate dehydrogenase (NADP(+)-dependent, decarboxylating) (EC 1.1.1.44). Genes: gndA (EDM22_10215, A0A3M8AEQ9)
  6-phospho-D-gluconate + NADP(+) = D-ribulose 5-phosphate + CO2 + NADPH [RHEA:10116]

Pathway: pentose phosphate pathway (carbohydrate degradation) in Agromyces tardus.
